7,8-dihydroneopterin triphosphate biosynthesis in Pseudoduganella guangdongensis

Class: Cofactor biosynthesis. Proteins placed by automatic annotation (unreviewed entries).

Sub-pathway: 7,8-dihydroneopterin triphosphate from GTP
Step 1 of 1: GTP cyclohydrolase I (EC 3.5.4.16). Genes: GTP41_07845 (A0A6N9HG05), folE (GTP41_19500, A0A6N9HKT2)
  GTP + H2O = 7,8-dihydroneopterin 3'-triphosphate + formate + H(+) [RHEA:17473]
